One subsystem of Aeromonas_bestiarum_S14_bc14_testmultiplegenomes (TheMEMOLab/SalmonMicrobialGenomeAtlas_SMGA), a genome-scale metabolic model of Aeromonas bestiarum: 23 reactions and 11 genes.

1. Carbamoyl-Phosphate Synthase (Glutamine-Hydrolysing), EC 6.3.5.5
   2 ATP + L-glutamine + H2O + Bicarbonate → 2 ADP + Carbamoyl phosphate + L-glutamate + 2 H+ + phosphate  (cytosol)
   Genes: Aeromonas_bestiarum_S14_bc14__testmultiplegenomes.RAST.CDS.3391 and Aeromonas_bestiarum_S14_bc14__testmultiplegenomes.RAST.CDS.3392

2. aspartate carbamoyltransferase, EC 2.1.3.2
   L-aspartate + Carbamoyl phosphate → N-Carbamoyl-L-aspartate + H+ + phosphate  (cytosol)
   Genes: Aeromonas_bestiarum_S14_bc14__testmultiplegenomes.RAST.CDS.336 or Aeromonas_bestiarum_S14_bc14__testmultiplegenomes.RAST.CDS.337

3. Dihydroorotase, EC 3.5.2.3
   (S)-dihydroorotate + H2O ⇌ N-Carbamoyl-L-aspartate + H+  (cytosol)
   Genes: Aeromonas_bestiarum_S14_bc14__testmultiplegenomes.RAST.CDS.3261

4. CTP Synthase (Glutamine), EC 6.3.4.2
   ATP + L-glutamine + H2O + UTP → ADP + CTP + L-glutamate + 2 H+ + phosphate  (cytosol)
   Genes: Aeromonas_bestiarum_S14_bc14__testmultiplegenomes.RAST.CDS.1356

5. dihydoorotic acid dehydrogenase (quinone8)
   (S)-dihydroorotate + Ubiquinone-8 → Orotate + Ubiquinol-8  (cytosol)
   Genes: Aeromonas_bestiarum_S14_bc14__testmultiplegenomes.RAST.CDS.2880

6. Orotidine-5-phosphate pyrophosphate phosphoribosyltransferase
   Orotate + 5-Phospho-alpha-D-ribose 1-diphosphate → Orotidine 5-phosphate + Diphosphate  (cytosol)
   Genes: Aeromonas_bestiarum_S14_bc14__testmultiplegenomes.RAST.CDS.442

7. Orotidine-5-Phosphate Decarboxylase, EC 4.1.1.23
   H+ + Orotidine 5-phosphate → CO2 + UMP  (cytosol)
   Genes: Aeromonas_bestiarum_S14_bc14__testmultiplegenomes.RAST.CDS.2500

8. dihydroorotic acid (menaquinone-8)
   (S)-dihydroorotate + Menaquinone 8 → Menaquinol 8 + Orotate  (cytosol)
   Genes: Aeromonas_bestiarum_S14_bc14__testmultiplegenomes.RAST.CDS.2880

9. Uridine Kinase (ATP:Uridine), EC 2.7.1.213, 2.7.1.48
   ATP + Uridine → ADP + H+ + UMP  (cytosol)
   Genes: Aeromonas_bestiarum_S14_bc14__testmultiplegenomes.RAST.CDS.2821

10. cytidine kinase (dCTP:Cytidine)
   Cytidine + dCTP → CMP + dCDP + H+  (cytosol)
   Genes: Aeromonas_bestiarum_S14_bc14__testmultiplegenomes.RAST.CDS.2821

11. cytidine kinase (dUTP:Cytidine)
   Cytidine + dUTP → CMP + dUDP + H+  (cytosol)
   Genes: Aeromonas_bestiarum_S14_bc14__testmultiplegenomes.RAST.CDS.2821

12. cytidine kinase (dATP:Cytidine)
   Cytidine + dATP → CMP + dADP + H+  (cytosol)
   Genes: Aeromonas_bestiarum_S14_bc14__testmultiplegenomes.RAST.CDS.2821

13. cytidine kinase (dGTP:Cytidine)
   Cytidine + dGTP → CMP + dGDP + H+  (cytosol)
   Genes: Aeromonas_bestiarum_S14_bc14__testmultiplegenomes.RAST.CDS.2821

14. cytidine kinase (dTTP:Cytidine)
   Cytidine + dTTP → CMP + dTDP + H+  (cytosol)
   Genes: Aeromonas_bestiarum_S14_bc14__testmultiplegenomes.RAST.CDS.2821

15. uridine kinase (GTP:Uridine), EC 2.7.1.48
   GTP + Uridine → GDP + H+ + UMP  (cytosol)
   Genes: Aeromonas_bestiarum_S14_bc14__testmultiplegenomes.RAST.CDS.2821

16. uridine kinase (ITP:Uridine), EC 2.7.1.48
   ITP(3-) + Uridine → H+ + IDP(3-) + UMP  (cytosol)
   Genes: Aeromonas_bestiarum_S14_bc14__testmultiplegenomes.RAST.CDS.2821

17. uridine kinase (UTP:Uridine)
   Uridine + UTP → H+ + UDP + UMP  (cytosol)
   Genes: Aeromonas_bestiarum_S14_bc14__testmultiplegenomes.RAST.CDS.2821

18. uridine kinase (dCTP:Uridine)
   dCTP + Uridine → dCDP + H+ + UMP  (cytosol)
   Genes: Aeromonas_bestiarum_S14_bc14__testmultiplegenomes.RAST.CDS.2821

19. uridine kinase (dUTP:Uridine)
   dUTP + Uridine → dUDP + H+ + UMP  (cytosol)
   Genes: Aeromonas_bestiarum_S14_bc14__testmultiplegenomes.RAST.CDS.2821

20. uridine kinase (dATP:Uridine)
   dATP + Uridine → dADP + H+ + UMP  (cytosol)
   Genes: Aeromonas_bestiarum_S14_bc14__testmultiplegenomes.RAST.CDS.2821

21. uridine kinase (dGTP:Uridine)
   dGTP + Uridine → dGDP + H+ + UMP  (cytosol)
   Genes: Aeromonas_bestiarum_S14_bc14__testmultiplegenomes.RAST.CDS.2821

22. uridine kinase (dTTP:Uridine)
   dTTP + Uridine → dTDP + H+ + UMP  (cytosol)
   Genes: Aeromonas_bestiarum_S14_bc14__testmultiplegenomes.RAST.CDS.2821

23. yUMP synthetase
   alpha-D-Ribose 5-phosphate + uracil ⇌ H2O + Pseudouridine 5-phosphate  (cytosol)
   Genes: Aeromonas_bestiarum_S14_bc14__testmultiplegenomes.RAST.CDS.4136

Genes: Aeromonas_bestiarum_S14_bc14__testmultiplegenomes.RAST.CDS.336, Aeromonas_bestiarum_S14_bc14__testmultiplegenomes.RAST.CDS.337, Aeromonas_bestiarum_S14_bc14__testmultiplegenomes.RAST.CDS.3391, Aeromonas_bestiarum_S14_bc14__testmultiplegenomes.RAST.CDS.3392, Aeromonas_bestiarum_S14_bc14__testmultiplegenomes.RAST.CDS.1356, Aeromonas_bestiarum_S14_bc14__testmultiplegenomes.RAST.CDS.2880, Aeromonas_bestiarum_S14_bc14__testmultiplegenomes.RAST.CDS.3261, Aeromonas_bestiarum_S14_bc14__testmultiplegenomes.RAST.CDS.2500, Aeromonas_bestiarum_S14_bc14__testmultiplegenomes.RAST.CDS.442, Aeromonas_bestiarum_S14_bc14__testmultiplegenomes.RAST.CDS.2821, Aeromonas_bestiarum_S14_bc14__testmultiplegenomes.RAST.CDS.4136

Subsystem: Pyrimidine synthesis